Ligand: KLRG1
Organism: Equus caballus

Receptors in cell-cell communication lists:
- CDH1: listed by ConnectomeDB2025; inferred from the human pair; PMID 16461340, 19855082
- CDH2: listed by ConnectomeDB2025; inferred from the human pair; PMID 16461340, 19855082
- CDH4: listed by ConnectomeDB2025; inferred from the human pair; PMID 16461340